Complex: Predicted complex ACTG1-FLNA-HSPB7-LAD1
Organism: Homo sapiens
Complex Portal accession: CPX-17756

Components:
- LAD1 (Ladinin-1, UniProt O00515)
- FLNA (Filamin-A, UniProt P21333)
- ACTG1 (Actin, cytoplasmic 2, UniProt P63261)
- HSPB7 (Heat shock protein beta-7, UniProt Q9UBY9)

hu.MAP: huMAP3_03362.1
Evidence: machine learning method evidence used in automatic assertion (ECO:0008004)